# Cytoskeleton organisation > actin and tubulin folding > Prefoldin co-chaperone complex > component PFD1

Organism: Helianthus annuus
Source: MapMan bin assignment (PLAZA 5.0)

Genes assigned to this bin (2):
- HanXRQChr10g0309491
- HanXRQChr12g0358571

Identifier: 20.3.2.1
Parent bin: Cytoskeleton organisation > actin and tubulin folding > Prefoldin co-chaperone complex
